AGORA2 Loktanella vestfoldensis SMR4r: genome-scale metabolic model of Loktanella vestfoldensis SMR4r (version 2.01)
AGORA2 reconstructs the metabolism of human-associated microbes: drafts from KBase/ModelSEED refined with the DEMETER pipeline (Heinken et al. 2023, PMID 36658342).

The model has 1275 reactions, 1166 metabolites and 718 genes. Metabolites by compartment: cytoplasm 992, extracellular 87, periplasm 87.
Reactions are grouped by the subsystem they have in other AGORA2 strains.

Subsystems (reactions, genes):
- Transport, periplasmatic: 175, 0
- Glycerophospholipid metabolism: 142, 22
- Fatty acid synthesis: 124, 25
- Exchange/demand reaction: 96, 106
- Nucleotide interconversion: 55, 28
- Valine, leucine, and isoleucine metabolism: 34, 40
- Lipopolysaccharide biosynthesis: 30, 12
- Vitamin B12 metabolism: 28, 20
- Glycolysis/gluconeogenesis: 24, 31
- Arginine and proline metabolism: 22, 31
- Glycine, serine, alanine, and threonine metabolism: 22, 33
- Pentose phosphate pathway: 22, 18
- Folate metabolism: 21, 22
- Cell wall biosynthesis: 21, 16
- Peptide metabolism: 18, 4
- Ubiquinone and other terpenoid-quinone biosynthesis: 17, 6
- Methionine and cysteine metabolism: 17, 16
- NAD metabolism: 17, 14
- Terpenoid backbone biosynthesis: 17, 9
- Citric acid cycle: 16, 13
- Respiration: 16, 12
- Pyrimidine catabolism: 15, 8
- Glyoxylate and dicarboxylate metabolism: 15, 15
- Pyruvate metabolism: 13, 20
- Histidine metabolism: 13, 18
- Purine catabolism: 12, 12
- Vitamin B2 metabolism: 12, 10
- Tryptophan metabolism: 11, 13
- Aminosugar metabolism: 11, 14
- Purine synthesis: 11, 12
- Starch and sucrose metabolism: 11, 6
- Fructose and mannose metabolism: 11, 15
- Inositol phosphate metabolism: 10, 13
- Glutamate metabolism: 10, 9
- CoA synthesis: 10, 9
- Thiamine metabolism: 10, 17
- Phenylalanine metabolism: 10, 10
- Pentose and glucuronate interconversions: 9, 8
- Butanoate metabolism: 9, 12
- Vitamin B6 metabolism: 9, 10
- Pyrimidine synthesis: 9, 17
- Fatty acid oxidation: 8, 8
- Heme synthesis: 8, 7
- Glutathione metabolism: 7, 8
- Propanoate metabolism: 7, 13
- Urea cycle: 7, 6
- Alanine and aspartate metabolism: 7, 11
- Lysine metabolism: 7, 6
- Porphyrin and chlorophyll metabolism: 6, 6
- Unassigned: 5, 4
- Nucleotide salvage pathway: 4, 4
- Nitrogen metabolism: 4, 2
- Galactose metabolism: 4, 8
- Cholesterol metabolism: 4, 3
- Beta-alanine metabolism: 3, 4
- Plant polysaccharide degradation: 3, 1
- Naphthalene degradation: 3, 1
- Sulfur metabolism: 3, 3
- Tyrosine metabolism: 3, 8
- Polycyclic aromatic hydrocarbon degradation: 2, 1
- Ascorbate and aldarate metabolism: 2, 2
- Aminobenzoate degradation: 2, 7
- Biotin metabolism: 2, 3
- Benzoate degradation: 2, 2
- Others: 2, 2
- Nucleotide sugar metabolism: 2, 3
- Tetrahydrobiopterin metabolism: 2, 2
- ROS detoxification: 2, 2
- Carbon fixation pathways in prokaryotes: 1, 4
- Transport, extracellular: 1, 0
- tRNA Charging: 1, 1
- Miscellaneous: 1, 2
- Squalene and cholesterol synthesis: 1, 1
- Oxidative phosphorylation: 1, 1
- Selenoamino acid metabolism: 1, 1
- Drug metabolism: 1, 0
- Reactions with no subsystem: 1, 0